External stimuli response > pathogen > defense mechanisms > systemic acquired resistance (SAR) > regulatory protein (CBP60/SARD)
Oropetium thomaeum, MapMan bin assignment (PLAZA 5.0)

Identifier: 26.9.3.1.4
Parent bin: External stimuli response > pathogen > defense mechanisms > systemic acquired resistance (SAR)

Genes assigned to this bin (12):
Ot_Chr10_g21882 Ot_Chr10_g21883 Ot_Chr10_g21916 Ot_Chr1_g02483 Ot_Chr1_g02518 Ot_Chr1_g18371 Ot_Chr2_g17245 Ot_Chr3_g07048 Ot_Chr4_g01072 Ot_Chr4_g23682 Ot_Chr6_g20797 Ot_Chr9_gn39759
